Organism: Trochodendron aralioides
Source: MapMan bin assignment (PLAZA 5.0)

Genes assigned to this bin (2):
- TAR365G0326
- TAR636G2059

MapMan bin: Protein biosynthesis > translation initiation > Pre-Initiation Complex (PIC) module > eIF2 Met-tRNA binding factor activity > eIF2-alpha kinase co-activator (ILITHYIA/GCN1)
Identifier: 17.4.1.2.6
Parent bin: Protein biosynthesis > translation initiation > Pre-Initiation Complex (PIC) module > eIF2 Met-tRNA binding factor activity
